MapMan bin: Cell cycle organisation > organelle division > mitochondrion and peroxisome division > DRP3-recruiting factor (FIS1)
Species: Oryza sativa ssp. japonica
Database: MapMan bin assignment (PLAZA 5.0)
Identifier: 13.6.2.2
Parent bin: Cell cycle organisation > organelle division > mitochondrion and peroxisome division

Genes assigned to this bin (3):
- LOC4325741 (mitochondrial fission 1 protein A)
- LOC4338647 (mitochondrial fission 1 protein A)
- LOC9266461 (mitochondrial fission 1 protein A)
